Organism: Vibrio fluvialis PG41
Category: Metabolite Pathway / Metabolic
Propagated by homology from SMP0002039

Summary
The process of oleic acid B-oxidation starts with a 2-trans,5-cis-tetradecadienoyl-CoA that can be either be processed by an enoyl-CoA hydratase by interacting with a water molecules resulting in a 3-hydroxy-5-cis-tetradecenoyl-CoA, which can be oxidized in the fatty acid beta-oxidation. On the other hand 2-trans,5-cis-tetradecadienoyl-CoA can become a 3-trans,5-cis-tetradecadienoyl-CoA through a isomerase. This results interact with a water molecule through a acyl-CoA thioesterase resulting in a hydrogen ion, a coenzyme A and a 3,5-tetradecadienoate

Proteins
Fatty acid oxidation complex subunit alpha

Genes in the diagram
fadJ, L910_0328

Compounds and other labels in the diagram
2-trans,5-cis-tetradecadienoyl-CoA; 3,5-tetradecadienoate; 3,5-Tetradecadienoyl-CoA; 3-hydroxy-5-cis-tetradecenoyl-CoA; 4-hydroxybenzoyl-CoA; Coenzyme A; Fatty acid; Hydrogen Ion; Water

Pathway: Oleic Acid Oxidation (SMP0467000)